RNA Polymerase II Transcription Pre-Initiation And Promoter Opening

Organism: Caenorhabditis elegans
Source: Reactome R-CEL-73779; GO: transcription initiation at RNA polymerase II promoter (GO:0006367)

Inferred computationally, by protein orthology, from the curated human pathway; names of forms and residue numbers follow that pathway's proteins.

Evidence (PubMed): 8946909

Parent pathway: RNA Polymerase II Transcription

Steps in order:

Reaction 1: Recognition and Binding of Core Promoter Elements by TFIID
Reaction: TFIID + DNA containing RNA Polymerase II promoter => pol II promoter:TFIID complex
Location: nucleoplasm
Where:
  TFIID = complex of taf-4, taf-4, taf-9, taf-5, taf-12, taf-8, taf-2, taf-13, taf-10, taf-3, fust-1, taf-11.3, tbp-1, TAF7,TAF7L, taf-9, taf-6.1, taf-1
  TAF7,TAF7L = any of taf-7.1(1-349), Homologues of TAF7L
  Homologues of TAF7L = any of taf-7.1(1-462), taf-7.2
  pol II promoter:TFIID complex = complex of TFIID, DNA containing RNA Polymerase II promoter
Evidence (PubMed): 8946909, 8330735
Next: step 2

Reaction 2: Binding of TFIIA and TFIIB to the pol II promoter:TFIID complex
Reaction: pol II promoter:TFIID complex + TFIIA + GTF2B (ttb-1) => pol II promoter:TFIID:TFIIA:TFIIB complex
Location: nucleoplasm
Where:
  TFIIA = complex of pqn-51(275-376), gtf-2A2, pqn-51(1-274)
  pol II promoter:TFIID:TFIIA:TFIIB complex = complex of pol II promoter:TFIID complex, TFIIA, GTF2B (ttb-1)
Evidence (PubMed): 8946909
Next: step 3

Reaction 3: Recruitment of RNA Polymerase II Holoenzyme by TFIIF to the pol II promoter:TFIID:TFIIA:TFIIB complex
Reaction: RNA Polymerase II (unphosphorylated):TFIIF complex + pol II promoter:TFIID:TFIIA:TFIIB complex => pol II promoter:TFIID:TFIIA:TFIIB:Pol II:TFIIF complex
Location: nucleoplasm
Where:
  RNA Polymerase II (unphosphorylated):TFIIF complex = complex of RNA Polymerase II holoenzyme complex (unphosphorylated), TFIIF
  RNA Polymerase II holoenzyme complex (unphosphorylated) = complex of rpb-8, POLR2A (ama-1), rpb-11, rpb-7, rpb-6, POLR2L (rpb-10), POLR2B (rpb-2), rpb-12, rpb-5, rpb-3, rpb-4, POLR2I (rpb-9)
  TFIIF = complex of gtf-2f2, gtf-2f1
  pol II promoter:TFIID:TFIIA:TFIIB:Pol II:TFIIF complex = complex of RNA Polymerase II (unphosphorylated):TFIIF complex, pol II promoter:TFIID:TFIIA:TFIIB complex
Evidence (PubMed): 8946909
Next: step 4

Reaction 4: Binding of TFIIE to the growing preinitiation complex
Reaction: pol II promoter:TFIID:TFIIA:TFIIB:Pol II:TFIIF complex + TFIIE => pol II promoter:TFIID:TFIIA:TFIIB:Pol II:TFIIF:TFIIE complex
Location: nucleoplasm
Where:
  TFIIE = complex of gtf-2e1, gtf-2e2
  pol II promoter:TFIID:TFIIA:TFIIB:Pol II:TFIIF:TFIIE complex = complex of pol II promoter:TFIID:TFIIA:TFIIB:Pol II:TFIIF complex, TFIIE
Evidence (PubMed): 8946909
Next: step 5

Reaction 5: Formation of the closed pre-initiation complex
Reaction: pol II promoter:TFIID:TFIIA:TFIIB:Pol II:TFIIF:TFIIE complex + TFIIH => pol II closed pre-initiation complex
Location: nucleoplasm
Where:
  TFIIH = complex of xpb-1, gtf-2H2C, gtf-2H5, gtf-2h3, gtf-2h4, xpd-1, gtf-2h1, CAK
  CAK = complex of CDK7 (cdk-7), cyh-1, mnat-1
  pol II closed pre-initiation complex = complex of pol II promoter:TFIID:TFIIA:TFIIB:Pol II:TFIIF complex, TFIIH, TFIIE
Evidence (PubMed): 8946909
Leads on, in another pathway, to: RNA Polymerase II Promoter Opening: First Transition (in RNA Polymerase II Transcription Initiation And Promoter Clearance)

Members (45): ama-1, cdk-7, cyh-1, fust-1, gtf-2A2, gtf-2E1, gtf-2E2, gtf-2F1, gtf-2F2, gtf-2H1, gtf-2H2C, gtf-2H3, gtf-2H4, gtf-2H5, mnat-1, pqn-51, rpb-10, rpb-11, rpb-12, rpb-2, rpb-3, rpb-4, rpb-5, rpb-6, rpb-7, rpb-8, rpb-9, taf-1, taf-10, taf-11.3, taf-12, taf-13, taf-2, taf-3, taf-4, taf-5, taf-6.1, taf-7.1, taf-7.2, taf-8, taf-9, tbp-1, ttb-1, xpb-1, xpd-1